3',5'-cyclic AMP degradation in Taeniopygia guttata

Class: Purine metabolism. Proteins placed by automatic annotation (unreviewed entries).

Sub-pathway: AMP from 3',5'-cyclic AMP
Step 1 of 1: 3',5'-cyclic-AMP phosphodiesterase (EC 3.1.4.53). Genes: PDE4D (H0YWR5), PDE8B (H0Z0P4), ENSTGUG00000020480.1 (H0ZIK2), PDE4B (A0A674GCW7), PDE4C (A0A674HAF8), ENSTGUG00000022749.1 (A0A674HGR8)
  3',5'-cyclic AMP + H2O = AMP + H(+) [RHEA:25277]

Not placed at a step:
Other members. Genes: PDE8A (H0ZBC6)
